Organism: Amborella trichopoda
Source: MapMan bin assignment (PLAZA 5.0)

Adenosine deamination (2):
ATR0307G033, ATR0580G344

Histidine-tRNA maturation (1):
ATR0322G032

TRNA-derived fragment biogenesis (2):
ATR0749G096, ATR0564G168

N6-threonylcarbamoylation (8):
ATR0115G025, ATR0561G126, ATR0580G190, ATR0602G202, ATR0665G226, ATR0757G194, ATR0796G111, ATR1127G174

Pseudouridylation (15):
ATR0051G021, ATR0564G440, ATR0582G303, ATR0589G068, ATR0626G158, ATR0661G229, ATR0661G260, ATR0665G248, ATR0665G477, ATR0706G205, ATR0759G009, ATR0796G062, ATR0824G040, ATR1127G103, ATR1136G089

Dihydrouridylation (4):
ATR0697G179, ATR0001G042, ATR0147G023, ATR0332G004

Thiolation (6):
ATR0661G072, ATR0661G077, ATR0686G233, ATR0757G048, ATR0763G120, ATR1128G016

Methylthiolation (1):
ATR1134G072

TRNA methylation (21):
ATR0057G029, ATR1132G118, ATR1136G066, ATR0115G037, ATR0789G110, ATR0564G365, ATR0665G626, ATR0665G236, ATR0665G346, ATR0827G075, ATR0796G051, ATR0697G154, ATR0782G020, ATR0716G012, ATR0618G080, ATR0796G118, ATR0605G072, ATR0751G138, ATR0767G249, ATR0684G089, ATR0564G261

MRNA methylation (15):
ATR0315G095, ATR0584G100, ATR0605G041, ATR0618G373, ATR0626G024, ATR0626G147, ATR0665G194, ATR0697G168, ATR0737G129, ATR0752G010, ATR0810G200, ATR1091G091, ATR1101G099, ATR1136G121, ATR1152G109

Acetylation (2):
ATR0721G160, ATR1120G197

MapMan bin: RNA processing > RNA modification
Identifier: 16.5
Parent bin: RNA processing
Child terms with annotated genes: RNA processing > RNA modification > adenosine deamination (2); RNA processing > RNA modification > histidine-tRNA maturation (1); RNA processing > RNA modification > tRNA-derived fragment biogenesis (2); RNA processing > RNA modification > N6-threonylcarbamoylation (8); RNA processing > RNA modification > pseudouridylation (15); RNA processing > RNA modification > dihydrouridylation (4); RNA processing > RNA modification > thiolation (6); RNA processing > RNA modification > methylthiolation (1); RNA processing > RNA modification > tRNA methylation (21); RNA processing > RNA modification > mRNA methylation (15); RNA processing > RNA modification > acetylation (2)
